WALNUT_00013489 targets (part 1 of 3)
Juglans regia, PlantRegMap

Method: promoter scan with the factor's binding motif, no further support

Genes with the motif in their promoter (4393):
WALNUT_00000002, WALNUT_00000015, WALNUT_00000024, WALNUT_00000026, WALNUT_00000027, WALNUT_00000033, WALNUT_00000036, WALNUT_00000037, WALNUT_00000054, WALNUT_00000056, WALNUT_00000057, WALNUT_00000064, WALNUT_00000066, WALNUT_00000067, WALNUT_00000068, WALNUT_00000069, WALNUT_00000071, WALNUT_00000072, WALNUT_00000075, WALNUT_00000080, WALNUT_00000088, WALNUT_00000092, WALNUT_00000097, WALNUT_00000100, WALNUT_00000112,
WALNUT_00000113, WALNUT_00000123, WALNUT_00000125, WALNUT_00000131, WALNUT_00000132, WALNUT_00000136, WALNUT_00000138, WALNUT_00000150, WALNUT_00000160, WALNUT_00000163, WALNUT_00000174, WALNUT_00000175, WALNUT_00000176, WALNUT_00000178, WALNUT_00000183, WALNUT_00000194, WALNUT_00000221, WALNUT_00000222, WALNUT_00000244, WALNUT_00000254, WALNUT_00000258, WALNUT_00000269, WALNUT_00000275, WALNUT_00000283, WALNUT_00000290,
WALNUT_00000291, WALNUT_00000294, WALNUT_00000297, WALNUT_00000302, WALNUT_00000303, WALNUT_00000311, WALNUT_00000319, WALNUT_00000320, WALNUT_00000321, WALNUT_00000330, WALNUT_00000333, WALNUT_00000341, WALNUT_00000348, WALNUT_00000349, WALNUT_00000364, WALNUT_00000365, WALNUT_00000368, WALNUT_00000371, WALNUT_00000376, WALNUT_00000385, WALNUT_00000386, WALNUT_00000403, WALNUT_00000410, WALNUT_00000414, WALNUT_00000426,
WALNUT_00000435, WALNUT_00000441, WALNUT_00000451, WALNUT_00000453, WALNUT_00000477, WALNUT_00000483, WALNUT_00000492, WALNUT_00000510, WALNUT_00000515, WALNUT_00000523, WALNUT_00000527, WALNUT_00000533, WALNUT_00000534, WALNUT_00000545, WALNUT_00000551, WALNUT_00000558, WALNUT_00000572, WALNUT_00000579, WALNUT_00000581, WALNUT_00000599, WALNUT_00000609, WALNUT_00000623, WALNUT_00000630, WALNUT_00000631, WALNUT_00000633,
WALNUT_00000634, WALNUT_00000639, WALNUT_00000659, WALNUT_00000666, WALNUT_00000672, WALNUT_00000675, WALNUT_00000683, WALNUT_00000688, WALNUT_00000699, WALNUT_00000701, WALNUT_00000706, WALNUT_00000709, WALNUT_00000712, WALNUT_00000714, WALNUT_00000718, WALNUT_00000737, WALNUT_00000740, WALNUT_00000746, WALNUT_00000755, WALNUT_00000756, WALNUT_00000767, WALNUT_00000769, WALNUT_00000772, WALNUT_00000774, WALNUT_00000780,
WALNUT_00000781, WALNUT_00000782, WALNUT_00000784, WALNUT_00000802, WALNUT_00000806, WALNUT_00000810, WALNUT_00000813, WALNUT_00000819, WALNUT_00000822, WALNUT_00000823, WALNUT_00000841, WALNUT_00000849, WALNUT_00000853, WALNUT_00000857, WALNUT_00000859, WALNUT_00000863, WALNUT_00000867, WALNUT_00000874, WALNUT_00000879, WALNUT_00000882, WALNUT_00000902, WALNUT_00000903, WALNUT_00000913, WALNUT_00000914, WALNUT_00000934,
WALNUT_00000938, WALNUT_00000940, WALNUT_00000945, WALNUT_00000964, WALNUT_00000975, WALNUT_00000978, WALNUT_00000984, WALNUT_00000991, WALNUT_00000994, WALNUT_00001017, WALNUT_00001021, WALNUT_00001023, WALNUT_00001030, WALNUT_00001033, WALNUT_00001038, WALNUT_00001040, WALNUT_00001042, WALNUT_00001046, WALNUT_00001056, WALNUT_00001060, WALNUT_00001087, WALNUT_00001099, WALNUT_00001116, WALNUT_00001141, WALNUT_00001156,
WALNUT_00001161, WALNUT_00001162, WALNUT_00001165, WALNUT_00001170, WALNUT_00001177, WALNUT_00001178, WALNUT_00001186, WALNUT_00001187, WALNUT_00001189, WALNUT_00001203, WALNUT_00001205, WALNUT_00001212, WALNUT_00001219, WALNUT_00001221, WALNUT_00001224, WALNUT_00001225, WALNUT_00001226, WALNUT_00001230, WALNUT_00001240, WALNUT_00001253, WALNUT_00001260, WALNUT_00001261, WALNUT_00001274, WALNUT_00001275, WALNUT_00001284,
WALNUT_00001285, WALNUT_00001299, WALNUT_00001301, WALNUT_00001317, WALNUT_00001325, WALNUT_00001333, WALNUT_00001343, WALNUT_00001345, WALNUT_00001348, WALNUT_00001364, WALNUT_00001385, WALNUT_00001391, WALNUT_00001393, WALNUT_00001396, WALNUT_00001405, WALNUT_00001418, WALNUT_00001431, WALNUT_00001439, WALNUT_00001443, WALNUT_00001445, WALNUT_00001447, WALNUT_00001451, WALNUT_00001453, WALNUT_00001454, WALNUT_00001460,
WALNUT_00001471, WALNUT_00001474, WALNUT_00001483, WALNUT_00001488, WALNUT_00001489, WALNUT_00001493, WALNUT_00001509, WALNUT_00001516, WALNUT_00001522, WALNUT_00001523, WALNUT_00001524, WALNUT_00001531, WALNUT_00001534, WALNUT_00001556, WALNUT_00001569, WALNUT_00001571, WALNUT_00001573, WALNUT_00001581, WALNUT_00001589, WALNUT_00001596, WALNUT_00001598, WALNUT_00001601, WALNUT_00001602, WALNUT_00001605, WALNUT_00001614,
WALNUT_00001620, WALNUT_00001624, WALNUT_00001629, WALNUT_00001631, WALNUT_00001637, WALNUT_00001638, WALNUT_00001670, WALNUT_00001690, WALNUT_00001691, WALNUT_00001692, WALNUT_00001701, WALNUT_00001719, WALNUT_00001720, WALNUT_00001724, WALNUT_00001727, WALNUT_00001728, WALNUT_00001729, WALNUT_00001732, WALNUT_00001735, WALNUT_00001742, WALNUT_00001745, WALNUT_00001746, WALNUT_00001773, WALNUT_00001775, WALNUT_00001799,
WALNUT_00001803, WALNUT_00001804, WALNUT_00001805, WALNUT_00001837, WALNUT_00001844, WALNUT_00001860, WALNUT_00001864, WALNUT_00001889, WALNUT_00001897, WALNUT_00001900, WALNUT_00001902, WALNUT_00001911, WALNUT_00001913, WALNUT_00001916, WALNUT_00001923, WALNUT_00001937, WALNUT_00001939, WALNUT_00001943, WALNUT_00001946, WALNUT_00001954, WALNUT_00001967, WALNUT_00001977, WALNUT_00002015, WALNUT_00002022, WALNUT_00002034,
WALNUT_00002036, WALNUT_00002038, WALNUT_00002039, WALNUT_00002040, WALNUT_00002056, WALNUT_00002061, WALNUT_00002066, WALNUT_00002077, WALNUT_00002086, WALNUT_00002088, WALNUT_00002091, WALNUT_00002097, WALNUT_00002098, WALNUT_00002109, WALNUT_00002111, WALNUT_00002113, WALNUT_00002126, WALNUT_00002134, WALNUT_00002144, WALNUT_00002154, WALNUT_00002157, WALNUT_00002159, WALNUT_00002163, WALNUT_00002168, WALNUT_00002173,
WALNUT_00002190, WALNUT_00002192, WALNUT_00002232, WALNUT_00002250, WALNUT_00002251, WALNUT_00002262, WALNUT_00002277, WALNUT_00002280, WALNUT_00002288, WALNUT_00002308, WALNUT_00002314, WALNUT_00002319, WALNUT_00002330, WALNUT_00002340, WALNUT_00002370, WALNUT_00002371, WALNUT_00002374, WALNUT_00002391, WALNUT_00002406, WALNUT_00002417, WALNUT_00002424, WALNUT_00002442, WALNUT_00002445, WALNUT_00002448, WALNUT_00002462,
WALNUT_00002476, WALNUT_00002489, WALNUT_00002499, WALNUT_00002541, WALNUT_00002564, WALNUT_00002566, WALNUT_00002579, WALNUT_00002582, WALNUT_00002589, WALNUT_00002594, WALNUT_00002599, WALNUT_00002613, WALNUT_00002620, WALNUT_00002623, WALNUT_00002639, WALNUT_00002640, WALNUT_00002642, WALNUT_00002643, WALNUT_00002685, WALNUT_00002690, WALNUT_00002694, WALNUT_00002708, WALNUT_00002711, WALNUT_00002712, WALNUT_00002714,
WALNUT_00002718, WALNUT_00002736, WALNUT_00002756, WALNUT_00002759, WALNUT_00002762, WALNUT_00002771, WALNUT_00002773, WALNUT_00002775, WALNUT_00002793, WALNUT_00002796, WALNUT_00002810, WALNUT_00002829, WALNUT_00002831, WALNUT_00002837, WALNUT_00002838, WALNUT_00002854, WALNUT_00002859, WALNUT_00002875, WALNUT_00002882, WALNUT_00002891, WALNUT_00002892, WALNUT_00002897, WALNUT_00002899, WALNUT_00002911, WALNUT_00002915,
WALNUT_00002926, WALNUT_00002937, WALNUT_00002938, WALNUT_00002943, WALNUT_00002955, WALNUT_00002974, WALNUT_00002977, WALNUT_00002983, WALNUT_00002985, WALNUT_00002991, WALNUT_00002996, WALNUT_00003002, WALNUT_00003005, WALNUT_00003009, WALNUT_00003019, WALNUT_00003022, WALNUT_00003031, WALNUT_00003047, WALNUT_00003058, WALNUT_00003059, WALNUT_00003060, WALNUT_00003068, WALNUT_00003105, WALNUT_00003106, WALNUT_00003108,
WALNUT_00003109, WALNUT_00003110, WALNUT_00003114, WALNUT_00003123, WALNUT_00003127, WALNUT_00003130, WALNUT_00003133, WALNUT_00003143, WALNUT_00003171, WALNUT_00003184, WALNUT_00003185, WALNUT_00003194, WALNUT_00003201, WALNUT_00003210, WALNUT_00003220, WALNUT_00003224, WALNUT_00003226, WALNUT_00003227, WALNUT_00003232, WALNUT_00003242, WALNUT_00003252, WALNUT_00003259, WALNUT_00003260, WALNUT_00003261, WALNUT_00003264,
WALNUT_00003265, WALNUT_00003268, WALNUT_00003272, WALNUT_00003278, WALNUT_00003284, WALNUT_00003290, WALNUT_00003295, WALNUT_00003296, WALNUT_00003297, WALNUT_00003305, WALNUT_00003307, WALNUT_00003316, WALNUT_00003321, WALNUT_00003325, WALNUT_00003335, WALNUT_00003337, WALNUT_00003345, WALNUT_00003348, WALNUT_00003367, WALNUT_00003370, WALNUT_00003373, WALNUT_00003389, WALNUT_00003394, WALNUT_00003395, WALNUT_00003425,
WALNUT_00003428, WALNUT_00003439, WALNUT_00003442, WALNUT_00003455, WALNUT_00003456, WALNUT_00003478, WALNUT_00003496, WALNUT_00003505, WALNUT_00003506, WALNUT_00003514, WALNUT_00003515, WALNUT_00003523, WALNUT_00003530, WALNUT_00003532, WALNUT_00003548, WALNUT_00003554, WALNUT_00003555, WALNUT_00003565, WALNUT_00003569, WALNUT_00003570, WALNUT_00003583, WALNUT_00003599, WALNUT_00003610, WALNUT_00003612, WALNUT_00003615,
WALNUT_00003623, WALNUT_00003624, WALNUT_00003628, WALNUT_00003634, WALNUT_00003635, WALNUT_00003638, WALNUT_00003647, WALNUT_00003648, WALNUT_00003649, WALNUT_00003672, WALNUT_00003673, WALNUT_00003682, WALNUT_00003687, WALNUT_00003700, WALNUT_00003701, WALNUT_00003706, WALNUT_00003720, WALNUT_00003721, WALNUT_00003730, WALNUT_00003737, WALNUT_00003742, WALNUT_00003745, WALNUT_00003754, WALNUT_00003756, WALNUT_00003763,
WALNUT_00003765, WALNUT_00003766, WALNUT_00003789, WALNUT_00003790, WALNUT_00003794, WALNUT_00003797, WALNUT_00003806, WALNUT_00003807, WALNUT_00003861, WALNUT_00003865, WALNUT_00003866, WALNUT_00003876, WALNUT_00003882, WALNUT_00003883, WALNUT_00003889, WALNUT_00003896, WALNUT_00003902, WALNUT_00003915, WALNUT_00003928, WALNUT_00003937, WALNUT_00003945, WALNUT_00003948, WALNUT_00003955, WALNUT_00003976, WALNUT_00003991,
WALNUT_00003993, WALNUT_00003996, WALNUT_00004002, WALNUT_00004004, WALNUT_00004006, WALNUT_00004012, WALNUT_00004020, WALNUT_00004022, WALNUT_00004040, WALNUT_00004049, WALNUT_00004067, WALNUT_00004070, WALNUT_00004074, WALNUT_00004077, WALNUT_00004092, WALNUT_00004095, WALNUT_00004098, WALNUT_00004099, WALNUT_00004100, WALNUT_00004105, WALNUT_00004106, WALNUT_00004107, WALNUT_00004112, WALNUT_00004114, WALNUT_00004125,
WALNUT_00004136, WALNUT_00004151, WALNUT_00004156, WALNUT_00004157, WALNUT_00004161, WALNUT_00004162, WALNUT_00004169, WALNUT_00004192, WALNUT_00004196, WALNUT_00004216, WALNUT_00004222, WALNUT_00004223, WALNUT_00004234, WALNUT_00004240, WALNUT_00004242, WALNUT_00004274, WALNUT_00004276, WALNUT_00004311, WALNUT_00004315, WALNUT_00004316, WALNUT_00004328, WALNUT_00004333, WALNUT_00004334, WALNUT_00004343, WALNUT_00004345,
WALNUT_00004358, WALNUT_00004359, WALNUT_00004361, WALNUT_00004363, WALNUT_00004368, WALNUT_00004369, WALNUT_00004370, WALNUT_00004380, WALNUT_00004384, WALNUT_00004402, WALNUT_00004420, WALNUT_00004421, WALNUT_00004432, WALNUT_00004434, WALNUT_00004448, WALNUT_00004455, WALNUT_00004462, WALNUT_00004470, WALNUT_00004480, WALNUT_00004484, WALNUT_00004490, WALNUT_00004502, WALNUT_00004506, WALNUT_00004516, WALNUT_00004524,
WALNUT_00004537, WALNUT_00004538, WALNUT_00004544, WALNUT_00004545, WALNUT_00004553, WALNUT_00004554, WALNUT_00004557, WALNUT_00004568, WALNUT_00004569, WALNUT_00004575, WALNUT_00004578, WALNUT_00004579, WALNUT_00004596, WALNUT_00004616, WALNUT_00004620, WALNUT_00004621, WALNUT_00004624, WALNUT_00004631, WALNUT_00004633, WALNUT_00004636, WALNUT_00004641, WALNUT_00004643, WALNUT_00004651, WALNUT_00004659, WALNUT_00004676,
WALNUT_00004681, WALNUT_00004686, WALNUT_00004690, WALNUT_00004703, WALNUT_00004711, WALNUT_00004714, WALNUT_00004717, WALNUT_00004718, WALNUT_00004731, WALNUT_00004746, WALNUT_00004753, WALNUT_00004755, WALNUT_00004772, WALNUT_00004784, WALNUT_00004786, WALNUT_00004789, WALNUT_00004792, WALNUT_00004795, WALNUT_00004802, WALNUT_00004816, WALNUT_00004817, WALNUT_00004821, WALNUT_00004827, WALNUT_00004830, WALNUT_00004837,
WALNUT_00004863, WALNUT_00004868, WALNUT_00004879, WALNUT_00004886, WALNUT_00004891, WALNUT_00004892, WALNUT_00004894, WALNUT_00004900, WALNUT_00004901, WALNUT_00004904, WALNUT_00004918, WALNUT_00004919, WALNUT_00004920, WALNUT_00004923, WALNUT_00004926, WALNUT_00004935, WALNUT_00004937, WALNUT_00004938, WALNUT_00004942, WALNUT_00004945, WALNUT_00004947, WALNUT_00004948, WALNUT_00004950, WALNUT_00004954, WALNUT_00004956,
WALNUT_00004957, WALNUT_00004958, WALNUT_00004962, WALNUT_00004965, WALNUT_00004981, WALNUT_00004984, WALNUT_00004994, WALNUT_00004997, WALNUT_00004999, WALNUT_00005002, WALNUT_00005004, WALNUT_00005006, WALNUT_00005020, WALNUT_00005028, WALNUT_00005032, WALNUT_00005035, WALNUT_00005037, WALNUT_00005044, WALNUT_00005045, WALNUT_00005065, WALNUT_00005068, WALNUT_00005071, WALNUT_00005079, WALNUT_00005093, WALNUT_00005101,
WALNUT_00005103, WALNUT_00005104, WALNUT_00005128, WALNUT_00005136, WALNUT_00005137, WALNUT_00005145, WALNUT_00005151, WALNUT_00005161, WALNUT_00005164, WALNUT_00005172, WALNUT_00005173, WALNUT_00005182, WALNUT_00005186, WALNUT_00005191, WALNUT_00005207, WALNUT_00005208, WALNUT_00005212, WALNUT_00005214, WALNUT_00005219, WALNUT_00005220, WALNUT_00005226, WALNUT_00005231, WALNUT_00005253, WALNUT_00005271, WALNUT_00005275,
WALNUT_00005290, WALNUT_00005301, WALNUT_00005312, WALNUT_00005318, WALNUT_00005319, WALNUT_00005320, WALNUT_00005321, WALNUT_00005322, WALNUT_00005325, WALNUT_00005336, WALNUT_00005344, WALNUT_00005346, WALNUT_00005351, WALNUT_00005354, WALNUT_00005372, WALNUT_00005377, WALNUT_00005386, WALNUT_00005401, WALNUT_00005407, WALNUT_00005422, WALNUT_00005428, WALNUT_00005447, WALNUT_00005451, WALNUT_00005454, WALNUT_00005455,
WALNUT_00005456, WALNUT_00005462, WALNUT_00005470, WALNUT_00005473, WALNUT_00005475, WALNUT_00005485, WALNUT_00005518, WALNUT_00005519, WALNUT_00005524, WALNUT_00005527, WALNUT_00005534, WALNUT_00005536, WALNUT_00005537, WALNUT_00005538, WALNUT_00005540, WALNUT_00005544, WALNUT_00005548, WALNUT_00005558, WALNUT_00005563, WALNUT_00005564, WALNUT_00005569, WALNUT_00005572, WALNUT_00005580, WALNUT_00005586, WALNUT_00005588,
WALNUT_00005590, WALNUT_00005593, WALNUT_00005594, WALNUT_00005596, WALNUT_00005597, WALNUT_00005612, WALNUT_00005613, WALNUT_00005617, WALNUT_00005620, WALNUT_00005638, WALNUT_00005646, WALNUT_00005654, WALNUT_00005656, WALNUT_00005660, WALNUT_00005675, WALNUT_00005676, WALNUT_00005677, WALNUT_00005680, WALNUT_00005681, WALNUT_00005682, WALNUT_00005684, WALNUT_00005687, WALNUT_00005707, WALNUT_00005708, WALNUT_00005722,
WALNUT_00005732, WALNUT_00005738, WALNUT_00005739, WALNUT_00005763, WALNUT_00005767, WALNUT_00005778, WALNUT_00005780, WALNUT_00005786, WALNUT_00005788, WALNUT_00005802, WALNUT_00005807, WALNUT_00005813, WALNUT_00005821, WALNUT_00005849, WALNUT_00005850, WALNUT_00005853, WALNUT_00005873, WALNUT_00005877, WALNUT_00005885, WALNUT_00005892, WALNUT_00005907, WALNUT_00005927, WALNUT_00005933, WALNUT_00005938, WALNUT_00005945,
WALNUT_00005965, WALNUT_00005970, WALNUT_00005974, WALNUT_00005981, WALNUT_00005995, WALNUT_00006000, WALNUT_00006002, WALNUT_00006010, WALNUT_00006013, WALNUT_00006016, WALNUT_00006018, WALNUT_00006035, WALNUT_00006046, WALNUT_00006053, WALNUT_00006068, WALNUT_00006074, WALNUT_00006084, WALNUT_00006096, WALNUT_00006102, WALNUT_00006105, WALNUT_00006135, WALNUT_00006152, WALNUT_00006160, WALNUT_00006162, WALNUT_00006171,
WALNUT_00006179, WALNUT_00006181, WALNUT_00006182, WALNUT_00006193, WALNUT_00006216, WALNUT_00006220, WALNUT_00006233, WALNUT_00006240, WALNUT_00006249, WALNUT_00006257, WALNUT_00006258, WALNUT_00006259, WALNUT_00006260, WALNUT_00006265, WALNUT_00006270, WALNUT_00006274, WALNUT_00006281, WALNUT_00006282, WALNUT_00006289, WALNUT_00006291, WALNUT_00006292, WALNUT_00006294, WALNUT_00006301, WALNUT_00006302, WALNUT_00006308,
WALNUT_00006317, WALNUT_00006323, WALNUT_00006324, WALNUT_00006325, WALNUT_00006336, WALNUT_00006348, WALNUT_00006359, WALNUT_00006360, WALNUT_00006362, WALNUT_00006409, WALNUT_00006411, WALNUT_00006419, WALNUT_00006421, WALNUT_00006423, WALNUT_00006424, WALNUT_00006460, WALNUT_00006461, WALNUT_00006464, WALNUT_00006467, WALNUT_00006468, WALNUT_00006485, WALNUT_00006488, WALNUT_00006492, WALNUT_00006493, WALNUT_00006496,
WALNUT_00006503, WALNUT_00006514, WALNUT_00006521, WALNUT_00006524, WALNUT_00006530, WALNUT_00006538, WALNUT_00006544, WALNUT_00006551, WALNUT_00006553, WALNUT_00006560, WALNUT_00006593, WALNUT_00006603, WALNUT_00006607, WALNUT_00006609, WALNUT_00006611, WALNUT_00006615, WALNUT_00006617, WALNUT_00006624, WALNUT_00006637, WALNUT_00006642, WALNUT_00006654, WALNUT_00006658, WALNUT_00006661, WALNUT_00006662, WALNUT_00006674,
WALNUT_00006694, WALNUT_00006718, WALNUT_00006720, WALNUT_00006744, WALNUT_00006748, WALNUT_00006751, WALNUT_00006758, WALNUT_00006765, WALNUT_00006775, WALNUT_00006777, WALNUT_00006782, WALNUT_00006788, WALNUT_00006793, WALNUT_00006796, WALNUT_00006800, WALNUT_00006811, WALNUT_00006812, WALNUT_00006818, WALNUT_00006827, WALNUT_00006828, WALNUT_00006829, WALNUT_00006844, WALNUT_00006847, WALNUT_00006849, WALNUT_00006853,
WALNUT_00006855, WALNUT_00006869, WALNUT_00006878, WALNUT_00006880, WALNUT_00006905, WALNUT_00006915, WALNUT_00006922, WALNUT_00006923, WALNUT_00006931, WALNUT_00006940, WALNUT_00006942, WALNUT_00006945, WALNUT_00006954, WALNUT_00006955, WALNUT_00006956, WALNUT_00006963, WALNUT_00006964, WALNUT_00006969, WALNUT_00006977, WALNUT_00006985, WALNUT_00006995, WALNUT_00006998, WALNUT_00006999, WALNUT_00007003, WALNUT_00007006,
WALNUT_00007011, WALNUT_00007014, WALNUT_00007027, WALNUT_00007034, WALNUT_00007036, WALNUT_00007037, WALNUT_00007041, WALNUT_00007047, WALNUT_00007062, WALNUT_00007065, WALNUT_00007066, WALNUT_00007069, WALNUT_00007071, WALNUT_00007073, WALNUT_00007075, WALNUT_00007079, WALNUT_00007081, WALNUT_00007089, WALNUT_00007093, WALNUT_00007106, WALNUT_00007118, WALNUT_00007122, WALNUT_00007123, WALNUT_00007152, WALNUT_00007158,
WALNUT_00007164, WALNUT_00007172, WALNUT_00007182, WALNUT_00007185, WALNUT_00007191, WALNUT_00007193, WALNUT_00007206, WALNUT_00007211, WALNUT_00007218, WALNUT_00007223, WALNUT_00007225, WALNUT_00007248, WALNUT_00007257, WALNUT_00007261, WALNUT_00007264, WALNUT_00007266, WALNUT_00007267, WALNUT_00007280, WALNUT_00007281, WALNUT_00007285, WALNUT_00007294, WALNUT_00007297, WALNUT_00007298, WALNUT_00007315, WALNUT_00007325,
WALNUT_00007332, WALNUT_00007348, WALNUT_00007353, WALNUT_00007358, WALNUT_00007363, WALNUT_00007367, WALNUT_00007370, WALNUT_00007378, WALNUT_00007393, WALNUT_00007395, WALNUT_00007396, WALNUT_00007397, WALNUT_00007408, WALNUT_00007410, WALNUT_00007418, WALNUT_00007428, WALNUT_00007436, WALNUT_00007441, WALNUT_00007444, WALNUT_00007455, WALNUT_00007459, WALNUT_00007477, WALNUT_00007494, WALNUT_00007504, WALNUT_00007505,
WALNUT_00007506, WALNUT_00007511, WALNUT_00007517, WALNUT_00007522, WALNUT_00007526, WALNUT_00007531, WALNUT_00007547, WALNUT_00007554, WALNUT_00007559, WALNUT_00007563, WALNUT_00007569, WALNUT_00007580, WALNUT_00007582, WALNUT_00007596, WALNUT_00007610, WALNUT_00007613, WALNUT_00007618, WALNUT_00007620, WALNUT_00007625, WALNUT_00007629, WALNUT_00007635, WALNUT_00007643, WALNUT_00007648, WALNUT_00007651, WALNUT_00007656,
WALNUT_00007666, WALNUT_00007684, WALNUT_00007685, WALNUT_00007686, WALNUT_00007687, WALNUT_00007689, WALNUT_00007701, WALNUT_00007702, WALNUT_00007707, WALNUT_00007710, WALNUT_00007713, WALNUT_00007714, WALNUT_00007715, WALNUT_00007716, WALNUT_00007726, WALNUT_00007733, WALNUT_00007735, WALNUT_00007736, WALNUT_00007737, WALNUT_00007740, WALNUT_00007741, WALNUT_00007762, WALNUT_00007764, WALNUT_00007765, WALNUT_00007772,
WALNUT_00007776, WALNUT_00007782, WALNUT_00007789, WALNUT_00007795, WALNUT_00007796, WALNUT_00007802, WALNUT_00007829, WALNUT_00007831, WALNUT_00007835, WALNUT_00007839, WALNUT_00007840, WALNUT_00007853, WALNUT_00007859, WALNUT_00007862, WALNUT_00007874, WALNUT_00007877, WALNUT_00007882, WALNUT_00007901, WALNUT_00007906, WALNUT_00007907, WALNUT_00007912, WALNUT_00007917, WALNUT_00007925, WALNUT_00007927, WALNUT_00007940,
WALNUT_00007941, WALNUT_00007947, WALNUT_00007951, WALNUT_00007952, WALNUT_00007955, WALNUT_00007960, WALNUT_00007967, WALNUT_00007973, WALNUT_00007986, WALNUT_00007990, WALNUT_00007997, WALNUT_00007998, WALNUT_00008003, WALNUT_00008022, WALNUT_00008026, WALNUT_00008048, WALNUT_00008072, WALNUT_00008074, WALNUT_00008079, WALNUT_00008082, WALNUT_00008087, WALNUT_00008096, WALNUT_00008106, WALNUT_00008120, WALNUT_00008122,
WALNUT_00008126, WALNUT_00008144, WALNUT_00008146, WALNUT_00008150, WALNUT_00008151, WALNUT_00008156, WALNUT_00008164, WALNUT_00008177, WALNUT_00008187, WALNUT_00008225, WALNUT_00008236, WALNUT_00008245, WALNUT_00008255, WALNUT_00008256, WALNUT_00008259, WALNUT_00008269, WALNUT_00008294, WALNUT_00008296, WALNUT_00008300, WALNUT_00008306, WALNUT_00008317, WALNUT_00008320, WALNUT_00008327, WALNUT_00008361, WALNUT_00008362,
WALNUT_00008387, WALNUT_00008388, WALNUT_00008389, WALNUT_00008398, WALNUT_00008407, WALNUT_00008419, WALNUT_00008429, WALNUT_00008430, WALNUT_00008431, WALNUT_00008458, WALNUT_00008461, WALNUT_00008463, WALNUT_00008469, WALNUT_00008472, WALNUT_00008489, WALNUT_00008491, WALNUT_00008492, WALNUT_00008493, WALNUT_00008499, WALNUT_00008500, WALNUT_00008516, WALNUT_00008534, WALNUT_00008550, WALNUT_00008556, WALNUT_00008560,
WALNUT_00008570, WALNUT_00008578, WALNUT_00008588, WALNUT_00008592, WALNUT_00008603, WALNUT_00008604, WALNUT_00008616, WALNUT_00008619, WALNUT_00008625, WALNUT_00008633, WALNUT_00008655, WALNUT_00008665, WALNUT_00008691, WALNUT_00008702, WALNUT_00008703, WALNUT_00008712, WALNUT_00008713, WALNUT_00008714, WALNUT_00008718, WALNUT_00008735, WALNUT_00008751, WALNUT_00008759, WALNUT_00008772, WALNUT_00008784, WALNUT_00008800,
WALNUT_00008807, WALNUT_00008834, WALNUT_00008839, WALNUT_00008847, WALNUT_00008849, WALNUT_00008854, WALNUT_00008860, WALNUT_00008861, WALNUT_00008862, WALNUT_00008867, WALNUT_00008868, WALNUT_00008879, WALNUT_00008881, WALNUT_00008886, WALNUT_00008901, WALNUT_00008902, WALNUT_00008903, WALNUT_00008917, WALNUT_00008932, WALNUT_00008938, WALNUT_00008945, WALNUT_00008947, WALNUT_00008950, WALNUT_00008954, WALNUT_00008956,
WALNUT_00008959, WALNUT_00008968, WALNUT_00008977, WALNUT_00008983, WALNUT_00008990, WALNUT_00008992, WALNUT_00008997, WALNUT_00009013, WALNUT_00009016, WALNUT_00009027, WALNUT_00009047, WALNUT_00009056, WALNUT_00009062, WALNUT_00009064, WALNUT_00009074, WALNUT_00009076, WALNUT_00009086, WALNUT_00009098, WALNUT_00009113, WALNUT_00009115, WALNUT_00009124, WALNUT_00009138, WALNUT_00009142, WALNUT_00009149, WALNUT_00009169,
WALNUT_00009193, WALNUT_00009194, WALNUT_00009212, WALNUT_00009218, WALNUT_00009226, WALNUT_00009238, WALNUT_00009241, WALNUT_00009244, WALNUT_00009246, WALNUT_00009249, WALNUT_00009264, WALNUT_00009270, WALNUT_00009277, WALNUT_00009283, WALNUT_00009285, WALNUT_00009290, WALNUT_00009298, WALNUT_00009311, WALNUT_00009314, WALNUT_00009322, WALNUT_00009329, WALNUT_00009330, WALNUT_00009338, WALNUT_00009341, WALNUT_00009342,
WALNUT_00009349, WALNUT_00009352, WALNUT_00009372, WALNUT_00009379, WALNUT_00009406, WALNUT_00009421, WALNUT_00009424, WALNUT_00009432, WALNUT_00009436, WALNUT_00009443, WALNUT_00009447, WALNUT_00009449, WALNUT_00009462, WALNUT_00009469, WALNUT_00009483, WALNUT_00009484, WALNUT_00009486, WALNUT_00009488, WALNUT_00009494, WALNUT_00009503, WALNUT_00009505, WALNUT_00009515, WALNUT_00009518, WALNUT_00009521, WALNUT_00009528,
WALNUT_00009544, WALNUT_00009545, WALNUT_00009550, WALNUT_00009555, WALNUT_00009559, WALNUT_00009563, WALNUT_00009566, WALNUT_00009577, WALNUT_00009582, WALNUT_00009583, WALNUT_00009585, WALNUT_00009587, WALNUT_00009589, WALNUT_00009591, WALNUT_00009593, WALNUT_00009607, WALNUT_00009608, WALNUT_00009615, WALNUT_00009623, WALNUT_00009625, WALNUT_00009627, WALNUT_00009634, WALNUT_00009638, WALNUT_00009645, WALNUT_00009659,
WALNUT_00009673, WALNUT_00009674, WALNUT_00009687, WALNUT_00009689, WALNUT_00009697, WALNUT_00009700, WALNUT_00009701, WALNUT_00009702, WALNUT_00009720, WALNUT_00009732, WALNUT_00009738, WALNUT_00009742, WALNUT_00009752, WALNUT_00009755, WALNUT_00009761, WALNUT_00009763, WALNUT_00009764, WALNUT_00009766, WALNUT_00009767, WALNUT_00009781, WALNUT_00009785, WALNUT_00009788, WALNUT_00009794, WALNUT_00009802, WALNUT_00009806,
WALNUT_00009825, WALNUT_00009827, WALNUT_00009828, WALNUT_00009832, WALNUT_00009833, WALNUT_00009847, WALNUT_00009859, WALNUT_00009861, WALNUT_00009871, WALNUT_00009878, WALNUT_00009879, WALNUT_00009882, WALNUT_00009894, WALNUT_00009899, WALNUT_00009901, WALNUT_00009920, WALNUT_00009930, WALNUT_00009939, WALNUT_00009942, WALNUT_00009949, WALNUT_00009964, WALNUT_00009977, WALNUT_00009985, WALNUT_00009990, WALNUT_00009994,
WALNUT_00010004, WALNUT_00010008, WALNUT_00010015, WALNUT_00010018, WALNUT_00010019, WALNUT_00010022, WALNUT_00010031, WALNUT_00010058, WALNUT_00010061, WALNUT_00010064, WALNUT_00010073, WALNUT_00010093, WALNUT_00010099, WALNUT_00010119, WALNUT_00010124, WALNUT_00010127, WALNUT_00010132, WALNUT_00010141, WALNUT_00010143, WALNUT_00010144, WALNUT_00010148, WALNUT_00010157, WALNUT_00010169, WALNUT_00010173, WALNUT_00010179,
WALNUT_00010193, WALNUT_00010202, WALNUT_00010214, WALNUT_00010217, WALNUT_00010221, WALNUT_00010226, WALNUT_00010228, WALNUT_00010233, WALNUT_00010245, WALNUT_00010254, WALNUT_00010255, WALNUT_00010257, WALNUT_00010264, WALNUT_00010276, WALNUT_00010278, WALNUT_00010287, WALNUT_00010288, WALNUT_00010289, WALNUT_00010294, WALNUT_00010304, WALNUT_00010309, WALNUT_00010310, WALNUT_00010317, WALNUT_00010320, WALNUT_00010327
